Organism: Caldisalinibacter kiritimatiensis. Proteins placed by automatic annotation (unreviewed entries).

Sub-pathway: L-valine from pyruvate
Step 4 of 4: branched-chain-amino-acid transaminase (EC 2.6.1.42). Genes: L21TH_0747 (R1AVH8)
  L-valine + 2-oxoglutarate = 3-methyl-2-oxobutanoate + L-glutamate [RHEA:24813]
  L-leucine + 2-oxoglutarate = 4-methyl-2-oxopentanoate + L-glutamate [RHEA:18321]
  L-isoleucine + 2-oxoglutarate = (S)-3-methyl-2-oxopentanoate + L-glutamate [RHEA:24801]

Pathway: L-valine biosynthesis (amino-acid biosynthesis) in Caldisalinibacter kiritimatiensis.
